Cobalamin transport and metabolism - Mycolicibacterium phocaicum
KEGG pathway mphu04980
Organism: Mycolicibacterium phocaicum (Prokaryotes > Bacteria > Actinomycetota > Mycolicibacterium)
Genes are placed on KEGG's reference pathway by orthology. The organism may not use every step.
Class: Organismal Systems > Digestive system

Interactions and regulation (reference wiring, genes placed by orthology):
* MPHO_22980 [MMAB] activates Cob(II)alamin by binding.
* Cobamide coenzyme activates mutA/MPHO_09030 [MUT].
* Cobamide coenzyme binds MPHO_09020 [MMAA].
* MPHO_09020 [MMAA] binds mutA/MPHO_09030 [MUT].

Genes:
* MPHO_22980: cob(I)yrinic acid a,c-diamide adenosyltransferase [K00798; EC 2.5.1.17]
* MPHO_09020: ATPase/protein kinase [K07588; EC 3.6.5.-]
* MPHO_09030: methylmalonyl-CoA mutase [K01847; EC 5.4.99.2]
* mutA (MPHO_09040): methylmalonyl-CoA mutase small subunit [K01847; EC 5.4.99.2]
* MPHO_16580: 5-methyltetrahydrofolate--homocysteine methyltransferase MetH [K00548; EC 2.1.1.13]
